A KEGG organism pathway
Organism: Sphingomonas paeninsulae (Prokaryotes > Bacteria > Alphaproteobacteria > Sphingomonas)
Derived from the reference map by orthology, which does not show that the pathway is active here.

[Reaction sequence 1 (genes listed for only part of it)]
(1) GTP => 2,5-Diamino-6-(5-phospho-D-ribosylamino)pyrimidin-4(3H)-one. GTP + 4 H2O <=> Formate + 2,5-Diamino-6-(5-phospho-D-ribosylamino)pyrimidin-4(3H)-one + 2 Orthophosphate (R00425, EC 3.5.4.25). Catalysed by GTP cyclohydrolase II: ribA (D3Y57_12255); 3,4-dihydroxy 2-butanone 4-phosphate synthase / GTP cyclohydrolase II: ribB (D3Y57_09445).
(2) 2,5-Diamino-6-(5-phospho-D-ribosylamino)pyrimidin-4(3H)-one => 5-Amino-6-(5'-phosphoribosylamino)uracil. Reaction R03459. No gene is listed for this step.
(3) 5-Amino-6-(5'-phosphoribosylamino)uracil => 5-Amino-6-(5'-phospho-D-ribitylamino)uracil. Reaction R03458. No gene is listed for this step.
(4) 5-Amino-6-(5'-phospho-D-ribitylamino)uracil => 5-Amino-6-(1-D-ribitylamino)uracil. Reaction R07280. No gene is listed for this step.
(5) New starting compound: D-Ribulose 5-phosphate => L-3,4-Dihydroxybutan-2-one 4-phosphate. D-Ribulose 5-phosphate <=> L-3,4-Dihydroxybutan-2-one 4-phosphate + Formate (R07281, EC 4.1.99.12). Catalysed by 3,4-dihydroxy 2-butanone 4-phosphate synthase / GTP cyclohydrolase II: ribB.
(6) 5-Amino-6-(1-D-ribitylamino)uracil + L-3,4-Dihydroxybutan-2-one 4-phosphate => 6,7-Dimethyl-8-(D-ribityl)lumazine. 5-Amino-6-(1-D-ribitylamino)uracil + L-3,4-Dihydroxybutan-2-one 4-phosphate <=> 6,7-Dimethyl-8-(D-ribityl)lumazine + 2 H2O + Orthophosphate (R04457, EC 2.5.1.78). Catalysed by 6,7-dimethyl-8-ribityllumazine synthase: D3Y57_09440.
(7) 6,7-Dimethyl-8-(D-ribityl)lumazine => Riboflavin. 2 6,7-Dimethyl-8-(D-ribityl)lumazine <=> Riboflavin + 5-Amino-6-(1-D-ribitylamino)uracil (R00066, EC 2.5.1.9). Catalysed by riboflavin synthase: D3Y57_11360.
(8) Riboflavin => FMN. ATP + Riboflavin <=> ADP + FMN (R00549, EC 2.7.1.26). Catalysed by riboflavin kinase / FMN adenylyltransferase: D3Y57_10480.
(9) FMN => FAD. ATP + FMN <=> Diphosphate + FAD (R00161, EC 2.7.7.2). Catalysed by riboflavin kinase / FMN adenylyltransferase: D3Y57_10480.

[Further reactions]
- FMN => Riboflavin. FMN + H2O <=> Riboflavin + Orthophosphate (R00548, EC 3.1.3.2). Catalysed by acid phosphatase (class A): D3Y57_05695, D3Y57_06185, D3Y57_06190.
- Reduced FMN => Dimethylbenzimidazole. Reduced FMN + Oxygen <=> Dimethylbenzimidazole + D-Erythrose 4-phosphate + H2O (R09083, EC 1.13.11.79). Catalysed by 5,6-dimethylbenzimidazole synthase: bluB (D3Y57_03040).
- FMN => Reduced FMN. Reduced FMN + NADP+ <=> FMN + NADPH + H+ (R05706, EC 1.5.1.38). Catalysed by FMN reductase: D3Y57_08460.
- Dimethylallyl diphosphate => Dimethylallyl phosphate. Dimethylallyl diphosphate + H2O <=> Dimethylallyl phosphate + Orthophosphate (R12896, EC 3.6.1.-). Catalysed by ADP-ribose diphosphatase: D3Y57_14525.

Name of this pathway: Riboflavin metabolism - Sphingomonas paeninsulae
KEGG pathway spha00740
Class: Metabolism > Metabolism of cofactors and vitamins
